One subsystem of EMBL GEMs Salinicoccus halodurans H3B36, a genome-scale metabolic model of Salinicoccus halodurans H3B36: 7 reactions and 1 gene.
The model file names no subsystems; reactions are grouped by the subsystem or pathway that their identifiers have in BiGG, VMH, KEGG or MetaCyc, so a group may be only a fragment of its pathway.

reaction | equation | compartment | EC | gene rule | PMID
1,4-alpha-D-glucan transport via diffusion (extracellular to periplasm) irreversible | 1,4-alpha-D-glucan [extracellular space] => 1,4-alpha-D-glucan [periplasm] | several | 2.4.1.161 | - | -
Adenosine transport via diffusion (extracellular to periplasm) | Adenosine [extracellular space] <=> Adenosine [periplasm] | several | - | - | -
Benzoate transport via diffusion (extracellular to periplasm) | Benzoate [extracellular space] <=> Benzoate [periplasm] | several | - | - | -
Hexadecanoate transport via facilitated irreversible diffusion (extracellular to periplasm) | Hexadecanoate (n-C16:0) [extracellular space] => Hexadecanoate (n-C16:0) [periplasm] | several | - | - | -
4-hydroxyphenylacetate transport via diffusion (extracellular to periplasm) | 4-Hydroxyphenylacetate [extracellular space] <=> 4-Hydroxyphenylacetate [periplasm] | several | - | WP_046791041.1 | -
Tetradecenoate transport via facilitated irreversible diffusion (extracellular to periplasm) | Tetradecenoate (n-C14:1) [extracellular space] => Tetradecenoate (n-C14:1) [periplasm] | several | - | - | -
Uridine transport via diffusion (extracellular to periplasm) | Uridine [extracellular space] <=> Uridine [periplasm] | several | - | - | -

Subsystem: Transport, Outer Membrane